# Ascorbate and aldarate metabolism - Cronobacter muytjensii
KEGG pathway cmw00053
Organism: Cronobacter muytjensii (Prokaryotes > Bacteria > Enterobacteria > Cronobacter)
Genes are placed on KEGG's reference pathway by orthology. The organism may not use every step.
Class: Metabolism > Carbohydrate metabolism

UDP-GlcA/GalA biosynthesis, UDP-Glc => UDP-GlcA => UDP-GalA (module M00999, complete in this genome)
Step 1: UDP-glucose => UDP-glucuronate. UDP-glucose + H2O + 2 NAD+ <=> UDP-glucuronate + 2 NADH + 2 H+ (R00286, EC 1.1.1.22). Catalysed by UDPglucose 6-dehydrogenase: AFK63_07410.
Step 2: UDP-glucuronate <=> UDP-D-galacturonate (R01385, EC 5.1.3.6). Catalysed by UDP-glucuronate 4-epimerase: AFK63_07415.

Further reactions
  L-Ribulose 5-phosphate <=> D-Xylulose 5-phosphate (R05850, EC 5.1.3.4). Catalysed by L-ribulose-5-phosphate 4-epimerase: araD (AFK63_15125).

Modules complete in this genome
  UDP-GlcA/GalA biosynthesis, UDP-Glc => UDP-GlcA => UDP-GalA (M00999)
